Clusters of the STRING functional association network
Organism: Helianthus annuus
Each line gives the genes, then the name.

A0A251RRG3, A0A251RRV4, A0A251RS07, A0A251S210, A0A251SQ11, A0A251SUA1, A0A251T0B1, HAC1, A0A251TSS5, HAC12, A0A251ULI6, A0A251UXP2, A0A251VEQ9, A0A251VNA2 -> Mixed, incl. Transcription factor AIG1-like, and Nuclear Receptor transcription pathway
A0A251RS07, A0A251SQ11, A0A251SUA1, A0A251T0B1, A0A251UXP2, A0A251VNA2 -> Transcription factor AIG1-like, and Nuclear Receptor transcription pathway
A0A251SHS3, A0A251T4D1, A0A251TJC7, A0A251TN55, A0A251TVN2, A0A251U266, A0A251VQL4 -> Nuclear Receptor transcription pathway, and Transcription factor AIG1-like
A0A251SK10, A0A251T1S3, A0A251T644, A0A251TAX3, A0A251TNQ1, A0A251TTP6, A0A251TVD0, BT1, A0A251U235, A0A251U5D6, A0A251URM2, A0A251VDY5, A0A251VNT2, A0A251VRP2 -> Mixed, incl. Zinc finger, TAZ-type, and Transcription regulator Fhl1/FHA1
A0A251RX35, A0A251S6C4, A0A251T4X7, A0A251THC3, A0A251TJV8, A0A251TSZ9 -> At5g08430-like, and Coiled-coil domain-containing protein SCD2-like
A0A251RMW5, A0A251RQN1, A0A251RT77, A0A251RY45, A0A251S1C8, A0A251S6A1, A0A251S6X3, A0A251S8I2, A0A251S8V7, A0A251SB61, A0A251SHP3, A0A251STD9, E13F, A0A251SUN7, A0A251SV36, A0A251SW95, A0A251SY76, A0A251SY96, ALFL6, A0A251T330, A0A251T5C8, A0A251T5N7, ATRX, A0A251TI49, ALFL1, A0A251TM48, A0A251TM84, ALFL5, A0A251TPZ2, A0A251TRJ9, ATCHR12, A0A251TTL6, A0A251TX49, A0A251TXN5, A0A251U3Y1, A0A251UAK1, A0A251UGL8, A0A251UVV1, A0A251V0K8, A0A251V158, A0A251VH84, A0A251VLX3, A0A251VQU6, A0A251VRM8 -> Mixed, incl. SWIB domain, and AT-rich interactive domain-containing protein 3
A0A251RT77, A0A251RY45, A0A251S6X3, A0A251S8I2, A0A251SB61, A0A251STD9, E13F, A0A251SV36, A0A251SW95, ALFL6, A0A251T330, A0A251T5C8, A0A251T5N7, A0A251TI49, ALFL1, A0A251TM48, A0A251TM84, ALFL5, A0A251TPZ2, A0A251TXN5, A0A251U3Y1, A0A251UGL8, A0A251V0K8, A0A251VH84, A0A251VLX3, A0A251VQU6, A0A251VRM8 -> Mixed, incl. SWI complex, BAF60b domains, and AT-rich interactive domain-containing protein 3
A0A251RT77, A0A251RY45, A0A251S6X3, A0A251S8I2, A0A251SB61, A0A251STD9, E13F, A0A251SW95, ALFL6, A0A251T5C8, A0A251TI49, A0A251TM48, A0A251TM84, ALFL5, A0A251TPZ2, A0A251UGL8, A0A251V0K8, A0A251VH84, A0A251VLX3, A0A251VQU6, A0A251VRM8 -> Mixed, incl. SWI complex, BAF60b domains, and Alfin1-like, PHD finger
A0A251RT77, A0A251RY45, A0A251S6X3, E13F, A0A251SW95, A0A251T5C8, A0A251TI49, A0A251TM48, A0A251TM84, A0A251UGL8, A0A251V0K8, A0A251VH84, A0A251VLX3, A0A251VQU6, A0A251VRM8 -> SWI complex, BAF60b domains, and Glycoside hydrolase family 17, plant
A0A251RY45, A0A251SW95, A0A251T5C8, A0A251UGL8, A0A251VH84, A0A251VLX3 -> SWI complex, BAF60b domains, and Glycoside hydrolase family 17, plant
A0A251S008, RL24, A0A251SMA3, A0A251TSW6, RL34, RL27, A0A251UKK8, A0A251UZG4, A0A251V610, A0A251VNF4 -> Mixed, incl. Ribosomal protein L35Ae, conserved site, and Ribosomal protein L6, conserved site-2
A0A251RMW5, A0A251RQN1, A0A251S1C8, A0A251S6A1, A0A251S8V7, A0A251SHP3, A0A251SUN7, A0A251SY96, ATRX, ATCHR12, A0A251TTL6, A0A251TX49, A0A251UAK1, A0A251UVV1, A0A251V158 -> Mixed, incl. Regulation of heterochromatin assembly by small RNA, and Snf2, ATP coupling domain
A0A251RMW5, A0A251RQN1, A0A251S8V7, A0A251SHP3, A0A251UVV1 -> Regulation of heterochromatin assembly by small RNA
A0A251S1C8, A0A251S6A1, ATRX, A0A251TX49, A0A251V158 -> Regulation of histone exchange, and Root meristem growth
A0A251S008, RL27, A0A251UKK8, A0A251UZG4, A0A251VNF4 -> Mixed, incl. Ribosomal protein L6, conserved site-2, and Ribosomal protein L27e, conserved site
GUB, A0A251RZT2, A0A251S5A7, A0A251S810, A0A251S9V6, A0A251SWC5, A0A251T1U9, E13G, A0A251TF03, A0A251TFA3, A0A251UEV7, E13B-2, E13F-2, A0A251UFN8, A0A251UGA0, A0A251UGJ2, E13B-3, A0A251VS21, E13D -> Glucan endo-1,3-beta-D-glucosidase activity, and GYF domain
A0A251S5A7, A0A251SWC5, A0A251T1U9, E13G, A0A251TF03, A0A251TFA3, A0A251UEV7, E13F-2, A0A251UGA0, A0A251UGJ2, E13B-3, E13D -> Glucan endo-1,3-beta-D-glucosidase activity
A0A251S5A7, E13G, A0A251TF03, A0A251UEV7, E13F-2 -> Glucan endo-1,3-beta-D-glucosidase activity
A0A251RZT2, A0A251S810, A0A251S9V6, E13B-2, A0A251VS21 -> Mixed, incl. At5g08430-like, and SWI complex, BAF60b domains
A0A251RLY9, DRM2, A0A251RQZ9, VIM1, A0A251S899, CMT3, A0A251SEJ0, A0A251SH95, A0A251SJT8, DNMT2, A0A251T4C0, SUVH4, A0A251TCV3, A0A251TPL7, ALA1, A0A251TXV5, DRM3, A0A251U121, A0A251U508, A0A251U510, A0A251U521, A0A251U5H6, A0A251U5M5, A0A251U5T8, A0A251U6P5, DMS3, RDM4, DDM1, A0A251UCQ4, A0A251UHF5, A0A251UK16, A0A251UQ11, A0A251UU53, A0A251UUL7, A0A251UX93, A0A251V603, DRD1, A0A251V6G4, SDE3, A0A251VF57, A0A251VG53, A0A251VR04, A0A251VRW5, ham92 -> Mixed, incl. SRA-YDG superfamily, and DNA alkylation
DRM2, A0A251RQZ9, A0A251S899, CMT3, A0A251SJT8, DNMT2, A0A251T4C0, SUVH4, A0A251TCV3, ALA1, A0A251TXV5, DRM3, A0A251U121, A0A251U5H6, A0A251U5M5, DMS3, RDM4, DDM1, A0A251UCQ4, A0A251UK16, A0A251UUL7, A0A251UX93, A0A251V603, DRD1, A0A251V6G4, SDE3, A0A251VF57, A0A251VR04, A0A251VRW5, ham92 -> Mixed, incl. DNA alkylation, and SNF2 domain-containing protein CLSY/DRD1
DRM2, A0A251RQZ9, A0A251S899, A0A251SJT8, A0A251T4C0, A0A251TCV3, A0A251TXV5, A0A251U121, A0A251U5H6, DMS3, RDM4, A0A251UCQ4, A0A251UK16, A0A251UUL7, A0A251UX93, A0A251V603, DRD1, A0A251V6G4, A0A251VF57, A0A251VR04, A0A251VRW5 -> DNA methylation-dependent heterochromatin assembly, and SAM-dependent methyltransferase DRM
DRM2, A0A251RQZ9, A0A251T4C0, A0A251TCV3, A0A251TXV5, A0A251U5H6, DMS3, RDM4, A0A251UCQ4, A0A251UK16, A0A251UUL7, A0A251UX93, A0A251V603, DRD1, A0A251V6G4, A0A251VRW5 -> DNA alkylation, and SNF2 domain-containing protein CLSY/DRD1
DRM2, A0A251T4C0, A0A251U5H6, DMS3, RDM4, A0A251UUL7, A0A251UX93, A0A251V603, DRD1, A0A251V6G4 -> SNF2 domain-containing protein CLSY/DRD1, and DNA alkylation
A0A251T4C0, A0A251U5H6, DMS3, A0A251UX93, DRD1 -> SNF2 domain-containing protein CLSY/DRD1, and DNA alkylation
SUVH4, ALA1, DDM1, SDE3, ham92 -> Mixed, incl. AAA domain, and Transposition
A0A251RLY9, VIM1, A0A251SEJ0, A0A251SH95, A0A251TPL7, A0A251U508, A0A251U510, A0A251U521, A0A251U5T8, A0A251U6P5, A0A251UHF5, A0A251UQ11, A0A251UU53, A0A251VG53 -> SRA-YDG superfamily, and Negative regulation of DNA methylation
VIM1, A0A251SEJ0, A0A251SH95, A0A251U508, A0A251U5T8 -> UHRF1/2-like, and SAD/SRA domain
A0A251TPL7, A0A251U521, A0A251U6P5, A0A251UQ11, A0A251UU53, A0A251VG53 -> Negative regulation of DNA methylation, and SAD/SRA domain
CHR2, SOBIR1, HIC, CHR4, KCS11, A0A251SYB1 -> Mixed, incl. Domain of unknown function DUF1087, and Root meristem growth
ARR11, A0A251RUQ7, HSFB1, AtbZIP44, WRKY40, BON1, PRR73, SUB, MBF1C, A0A251V5S0, DREB2 -> Mostly uncharacterized, incl. F/Y rich C-terminus, and Helix-turn-helix XRE-family like proteins
HSFB1, AtbZIP44, MBF1C, A0A251V5S0, DREB2 -> Mixed, incl. Helix-turn-helix XRE-family like proteins, and Zn-finger in ubiquitin-hydrolases and other protein
ACR6, ACR4, A0A251SR56, A0A251STN5, A0A251U0J8, A0A251U5Y1, A0A251UAZ1, A0A251URI7, A0A251VU25, WLIM-1 -> ACT domain-containing protein ACR1-12, and LIM domain
A0A251SR56, A0A251STN5, A0A251U0J8, A0A251URI7, A0A251VU25 -> ACT domain-containing protein ACR1-12
A0A251RL32, A0A251RM21, A0A251RT16, A0A251RU53, SSRP1, NRPB6A, A0A251S4P9, RPB4, SPT42, RPB2, NRPD1B, A0A251SA26, A0A251SCL7, A0A251SDR1, A0A251SHY0, A0A251SLK9, A0A251SY34, A0A251T060, ELF8, A0A251T4Q9, A0A251T5S7, PHP, NRPD2A, A0A251TA63, A0A251TBL5, A0A251TER3, VIP5, A0A251TLF0, A0A251TT87, A0A251TVW0, A0A251TX73, A0A251U3K7, SPT16, A0A251UDV6, A0A251UF24, A0A251UHW3, IWS1, GTB1, A0A251UKZ5, NRPB9A, VIP4, A0A251UWF3, RPAB1-2, NRPB1, NRPB2, GTA02, A0A251V3R5, A0A251V6S4, A0A251V7P7, A0A251VC96, A0A251VDN9, SSRP1-2, A0A251VL01, RPB2-2, ATRPB13.6, A0A251VRG1, A0A251VRQ5, A0A251VRR1, A0A251VSM3, A0A251VSV0 -> Transcription elongation factor complex, and RNA polymerase II, core complex
A0A251RL32, NRPB6A, RPB4, NRPD1B, A0A251SCL7, A0A251SDR1, A0A251SHY0, A0A251SY34, A0A251T060, A0A251T4Q9, NRPD2A, A0A251TBL5, A0A251TT87, A0A251TVW0, A0A251TX73, A0A251UDV6, A0A251UF24, A0A251UKZ5, NRPB9A, RPAB1-2, A0A251V6S4, A0A251VL01, RPB2-2, ATRPB13.6, A0A251VRG1, A0A251VRR1, A0A251VSM3 -> Mixed, incl. RNA polymerase II, core complex, and Transcription elongation factor, TFIIS
A0A251RL32, NRPB6A, RPB4, NRPD1B, A0A251SCL7, A0A251SHY0, A0A251SY34, A0A251T060, NRPD2A, A0A251TT87, A0A251TX73, A0A251UDV6, A0A251UKZ5, NRPB9A, RPAB1-2, A0A251V6S4, A0A251VL01, RPB2-2, ATRPB13.6, A0A251VRG1, A0A251VRR1, A0A251VSM3 -> RNA polymerase II, core complex, and RNA polymerase, alpha subunit
NRPB6A, RPB4, NRPD1B, A0A251SCL7, A0A251SHY0, A0A251SY34, A0A251T060, A0A251TT87, A0A251TX73, NRPB9A, RPAB1-2, A0A251V6S4, A0A251VL01, ATRPB13.6, A0A251VRG1, A0A251VRR1, A0A251VSM3 -> RNA polymerase II, core complex, and Protein of unknown function (DUF3223)
NRPB6A, RPB4, A0A251SHY0, A0A251T060, A0A251TT87, A0A251TX73, NRPB9A, RPAB1-2, A0A251V6S4, A0A251VL01, ATRPB13.6, A0A251VSM3 -> RNA polymerase II, core complex
NRPB6A, RPB4, A0A251SHY0, NRPB9A, A0A251V6S4, ATRPB13.6 -> RNA polymerase II, core complex
